kma (Kluyveromyces_marxianus-GEM): Fatty acid elongation
Organism: Kluyveromyces marxianus
39 reactions and 5 genes.

1. R00391 C4 (Acyl-CoA+Acetyl-CoA<=>CoA+3-Oxoacyl-CoA)
   acetyl-CoA + acyl-CoA <-> 3-oxoacyl-CoA + CoA  (mitochondrion)
   Genes: POT1_KLMA_20220

2. R01274 C4 (Palmitoyl-CoA+H2O=>CoA+Hexadecanoicacid)
   H2O + palmitoyl-CoA -> CoA + palmitate  (mitochondrion)
   Genes: TES1_KLMA_60086

3. R03991 C3 (Tetradecanoyl-CoA+Acetyl-CoA<=>CoA+3-Oxopalmitoyl-CoA)
   acetyl-CoA + myristoyl-CoA <-> 3-oxopalmitoyl-CoA + CoA  (cytoplasm)
   Genes: POT1_KLMA_20220

4. R04737 C3 ((S)-3-Hydroxyhexadecanoyl-CoA+NAD+<=>3-Oxopalmitoyl-CoA+NADH+H+)
   (S)-3-hydroxypalmitoyl-CoA + NAD <-> 3-oxopalmitoyl-CoA + H+ + NADH  (cytoplasm)
   Genes: FOX2_KLMA_70426 or KLMA_30357

5. R03991 C4 (Tetradecanoyl-CoA+Acetyl-CoA<=>CoA+3-Oxopalmitoyl-CoA)
   acetyl-CoA + myristoyl-CoA <-> 3-oxopalmitoyl-CoA + CoA  (mitochondrion)
   Genes: POT1_KLMA_20220

6. R04737 C4 ((S)-3-Hydroxyhexadecanoyl-CoA+NAD+<=>3-Oxopalmitoyl-CoA+NADH+H+)
   (S)-3-hydroxypalmitoyl-CoA + NAD <-> 3-oxopalmitoyl-CoA + H+ + NADH  (mitochondrion)
   Genes: FOX2_KLMA_70426 or KLMA_30357

7. R04170 C3 ((S)-3-Hydroxydodecanoyl-CoA<=>2-trans-Dodecenoyl-CoA+H2O)
   (R)-3-hydroxylauroyl-CoA <-> H2O + trans-dodec-2-enoyl-CoA  (cytoplasm)
   Genes: FOX2_KLMA_70426

8. trans-Dodec-2-enoyl-CoA reductase, EC 1.3.1.8, 1.3.1.38
   lauroyl-CoA + NADP(+) <-> H+ + NADPH + trans-dodec-2-enoyl-CoA  (cytoplasm)
   Genes: ETR1_KLMA_60271

9. R04170 C4 ((S)-3-Hydroxydodecanoyl-CoA<=>2-trans-Dodecenoyl-CoA+H2O)
   (R)-3-hydroxylauroyl-CoA <-> H2O + trans-dodec-2-enoyl-CoA  (mitochondrion)
   Genes: FOX2_KLMA_70426

10. trans-Dodec-2-enoyl-CoA reductase (m), EC 1.3.1.8, 1.3.1.38
   lauroyl-CoA + NADP(+) <-> H+ + NADPH + trans-dodec-2-enoyl-CoA  (mitochondrion)
   Genes: ETR1_KLMA_60271

11. R04738 C3 ((S)-3-Hydroxyhexadecanoyl-CoA<=>trans-Hexadec-2-enoyl-CoA+H2O)
   (S)-3-hydroxypalmitoyl-CoA <-> H2O + hexadec-2-enoyl-CoA  (cytoplasm)
   Genes: FOX2_KLMA_70426

12. hexadecanoyl-CoA:NADP+ trans-2-oxidoreductase;, EC 1.3.1.8, 1.3.1.38
   NADP(+) + palmitoyl-CoA <-> H+ + hexadec-2-enoyl-CoA + NADPH  (cytoplasm)
   Genes: ETR1_KLMA_60271

13. R04738 C4 ((S)-3-Hydroxyhexadecanoyl-CoA<=>trans-Hexadec-2-enoyl-CoA+H2O)
   (S)-3-hydroxypalmitoyl-CoA <-> H2O + hexadec-2-enoyl-CoA  (mitochondrion)
   Genes: FOX2_KLMA_70426

14. hexadecanoyl-CoA:NADP+ trans-2-oxidoreductase; (m), EC 1.3.1.8, 1.3.1.38
   NADP(+) + palmitoyl-CoA <-> H+ + hexadec-2-enoyl-CoA + NADPH  (mitochondrion)
   Genes: ETR1_KLMA_60271

15. R04739 C3 ((S)-3-Hydroxytetradecanoyl-CoA+NAD+<=>3-Oxotetradecanoyl-CoA+NADH+H+)
   (S)-3-hydroxytetradecanoyl-CoA + NAD <-> 3-oxotetradecanoyl-CoA + H+ + NADH  (cytoplasm)
   Genes: FOX2_KLMA_70426 or KLMA_30357

16. R04740 C3 ((S)-3-Hydroxytetradecanoyl-CoA<=>trans-Tetradec-2-enoyl-CoA+H2O)
   (S)-3-hydroxytetradecanoyl-CoA <-> H2O + trans-tetradec-2-enoyl-CoA  (cytoplasm)
   Genes: FOX2_KLMA_70426

17. trans-Tetradec-2-enoyl-CoA reductase, EC 1.3.1.8, 1.3.1.38
   myristoyl-CoA + NADP(+) <-> H+ + NADPH + trans-tetradec-2-enoyl-CoA  (cytoplasm)
   Genes: ETR1_KLMA_60271

18. R04740 C4 ((S)-3-Hydroxytetradecanoyl-CoA<=>trans-Tetradec-2-enoyl-CoA+H2O)
   (S)-3-hydroxytetradecanoyl-CoA <-> H2O + trans-tetradec-2-enoyl-CoA  (mitochondrion)
   Genes: FOX2_KLMA_70426

19. trans-Tetradec-2-enoyl-CoA reductase (m), EC 1.3.1.8, 1.3.1.38
   myristoyl-CoA + NADP(+) <-> H+ + NADPH + trans-tetradec-2-enoyl-CoA  (mitochondrion)
   Genes: ETR1_KLMA_60271

20. R04741 C3 ((S)-3-Hydroxydodecanoyl-CoA+NAD+<=>3-Oxododecanoyl-CoA+NADH+H+)
   (R)-3-hydroxylauroyl-CoA + NAD <-> 3-oxolauroyl-CoA + H+ + NADH  (cytoplasm)
   Genes: FOX2_KLMA_70426 or KLMA_30357

21. R04741 C4 ((S)-3-Hydroxydodecanoyl-CoA+NAD+<=>3-Oxododecanoyl-CoA+NADH+H+)
   (R)-3-hydroxylauroyl-CoA + NAD <-> 3-oxolauroyl-CoA + H+ + NADH  (mitochondrion)
   Genes: FOX2_KLMA_70426 or KLMA_30357

22. R04743 C3 ((S)-Hydroxydecanoyl-CoA+NAD+<=>3-Oxodecanoyl-CoA+NADH+H+)
   (R)-3-hydroxydecanoyl-CoA + NAD <-> 3-oxodecanoyl-CoA + H+ + NADH  (cytoplasm)
   Genes: FOX2_KLMA_70426 or KLMA_30357

23. R04743 C4 ((S)-Hydroxydecanoyl-CoA+NAD+<=>3-Oxodecanoyl-CoA+NADH+H+)
   (R)-3-hydroxydecanoyl-CoA + NAD <-> 3-oxodecanoyl-CoA + H+ + NADH  (mitochondrion)
   Genes: FOX2_KLMA_70426 or KLMA_30357

24. R04744 C3 ((S)-Hydroxydecanoyl-CoA<=>trans-Dec-2-enoyl-CoA+H2O)
   (R)-3-hydroxydecanoyl-CoA <-> H2O + trans-dec-2-enoyl-CoA  (cytoplasm)
   Genes: FOX2_KLMA_70426

25. trans-Dec-2-enoyl-CoA reductase, EC 1.3.1.8, 1.3.1.38
   decanoyl-CoA + NADP(+) <-> H+ + NADPH + trans-dec-2-enoyl-CoA  (cytoplasm)
   Genes: ETR1_KLMA_60271

26. R04744 C4 ((S)-Hydroxydecanoyl-CoA<=>trans-Dec-2-enoyl-CoA+H2O)
   (R)-3-hydroxydecanoyl-CoA <-> H2O + trans-dec-2-enoyl-CoA  (mitochondrion)
   Genes: FOX2_KLMA_70426

27. trans-Dec-2-enoyl-CoA reductase (m), EC 1.3.1.8, 1.3.1.38
   decanoyl-CoA + NADP(+) <-> H+ + NADPH + trans-dec-2-enoyl-CoA  (mitochondrion)
   Genes: ETR1_KLMA_60271

28. R04745 C3 ((S)-3-Hydroxyoctanoyl-CoA+NAD+<=>3-Oxooctanoyl-CoA+NADH+H+)
   (S)-3-hydroxyoctanoyl-CoA + NAD <-> 3-oxooctanoyl-CoA + H+ + NADH  (cytoplasm)
   Genes: FOX2_KLMA_70426 or KLMA_30357

29. R04745 C4 ((S)-3-Hydroxyoctanoyl-CoA+NAD+<=>3-Oxooctanoyl-CoA+NADH+H+)
   (S)-3-hydroxyoctanoyl-CoA + NAD <-> 3-oxooctanoyl-CoA + H+ + NADH  (mitochondrion)
   Genes: FOX2_KLMA_70426 or KLMA_30357

30. R04746 C3 ((S)-3-Hydroxyoctanoyl-CoA<=>trans-Oct-2-enoyl-CoA+H2O)
   (S)-3-hydroxyoctanoyl-CoA <-> H2O + trans-oct-2-enoyl-CoA  (cytoplasm)
   Genes: FOX2_KLMA_70426

31. trans-Oct-2-enoyl-CoA reductase, EC 1.3.1.8, 1.3.1.38
   NADP(+) + octanoyl-CoA <-> H+ + NADPH + trans-oct-2-enoyl-CoA  (cytoplasm)
   Genes: ETR1_KLMA_60271

32. R04746 C4 ((S)-3-Hydroxyoctanoyl-CoA<=>trans-Oct-2-enoyl-CoA+H2O)
   (S)-3-hydroxyoctanoyl-CoA <-> H2O + trans-oct-2-enoyl-CoA  (mitochondrion)
   Genes: FOX2_KLMA_70426

33. trans-Oct-2-enoyl-CoA reductase (m), EC 1.3.1.8, 1.3.1.38
   NADP(+) + octanoyl-CoA <-> H+ + NADPH + trans-oct-2-enoyl-CoA  (mitochondrion)
   Genes: ETR1_KLMA_60271

34. R04748 C3 ((S)-Hydroxyhexanoyl-CoA+NAD+<=>3-Oxohexanoyl-CoA+NADH+H+)
   (S)-hydroxyhexanoyl-CoA + NAD <-> 3-oxohexanoyl-CoA + H+ + NADH  (cytoplasm)
   Genes: FOX2_KLMA_70426 or KLMA_30357

35. R04748 C4 ((S)-Hydroxyhexanoyl-CoA+NAD+<=>3-Oxohexanoyl-CoA+NADH+H+)
   (S)-hydroxyhexanoyl-CoA + NAD <-> 3-oxohexanoyl-CoA + H+ + NADH  (mitochondrion)
   Genes: FOX2_KLMA_70426 or KLMA_30357

36. R04749 C3 ((S)-Hydroxyhexanoyl-CoA<=>trans-Hex-2-enoyl-CoA+H2O)
   (S)-hydroxyhexanoyl-CoA <-> H2O + trans-hex-2-enoyl-CoA  (cytoplasm)
   Genes: FOX2_KLMA_70426

37. trans-Hex-2-enoyl-CoA reductase, EC 1.3.1.8, 1.3.1.38
   H+ + NADPH + trans-hex-2-enoyl-CoA <-> hexanoyl-CoA + NADP(+)  (cytoplasm)
   Genes: ETR1_KLMA_60271

38. R04749 C4 ((S)-Hydroxyhexanoyl-CoA<=>trans-Hex-2-enoyl-CoA+H2O)
   (S)-hydroxyhexanoyl-CoA <-> H2O + trans-hex-2-enoyl-CoA  (mitochondrion)
   Genes: FOX2_KLMA_70426

39. trans-Hex-2-enoyl-CoA reductase (m), EC 1.3.1.8, 1.3.1.38
   H+ + NADPH + trans-hex-2-enoyl-CoA <-> hexanoyl-CoA + NADP(+)  (mitochondrion)
   Genes: ETR1_KLMA_60271

Genes: POT1_KLMA_20220, ETR1_KLMA_60271, TES1_KLMA_60086, FOX2_KLMA_70426, KLMA_30357